Disease: acoustic neuroma
Species: Mus musculus
Database: Rat Genome Database disease ontology annotations
Description: A benign SCHWANNOMA of the eighth cranial nerve (VESTIBULOCOCHLEAR NERVE), mostly arising from the vestibular branch (VESTIBULAR NERVE) during the fifth or sixth decade of life. Clinical manifestations include HEARING LOSS; HEADACHE; VERTIGO; TINNITUS; and FACIAL PAIN. Bilateral acoustic neuromas are associated with NEUROFIBROMATOSIS 2. (From Adams et al., Principles of Neurology, 6th ed, p673)
Identifier: DOID:12689
Synonyms: acoustic neurilemmoma; acoustic neurilemmomas; Acoustic Neurilemoma; acoustic neurilemomas; Acoustic Neurinoma; Acoustic Neurinomas
Parent terms: is a vestibulocochlear nerve disease; is a neurilemmoma; is a Otorhinolaryngologic Neoplasms
Child terms with annotated genes: vestibular schwannomatosis (3)
Evidence codes: ISO sequence orthology

Genes annotated directly (13):
- Artn (artemin): ISO PMID:19937367
- Bdnf (brain derived neurotrophic factor): ISO PMID:19937367
- Cav1 (caveolin 1, caveolae protein): ISO PMID:20881564
- Cdkn1a (cyclin dependent kinase inhibitor 1A): ISO PMID:20600642
- Cyp2e1 (cytochrome P450, family 2, subfamily e, polypeptide 1): ISO PMID:12540498
- Ercc2 (excision repair cross-complementing rodent repair deficiency, complementation group 2): susceptibility, ISO PMID:20150366
- Fgfr1 (fibroblast growth factor receptor 1): disease progression, ISO PMID:15354013
- Gdnf (glial cell line derived neurotrophic factor): ISO PMID:19937367
- Igf1 (insulin-like growth factor 1): susceptibility, ISO PMID:21788435
- Igfbp3 (insulin-like growth factor binding protein 3): susceptibility, ISO PMID:21788435
- Nf2 (neurofibromin 2): ISO PMID:20600642; ISO from ClinVar PMID:25741868
- Smarcb1 (SWI/SNF related BAF chromatin remodeling complex subunit B1): ISO from ClinVar PMID:17576681
- Vegfa (vascular endothelial growth factor A): ISO PMID:14660915
